Cell wall organisation > cell wall proteins > expansin activities > alpha-class expansin
Miscanthus sinensis, MapMan bin assignment (PLAZA 5.0)

Identifier: 21.4.2.1
Parent bin: Cell wall organisation > cell wall proteins > expansin activities

Genes assigned to this bin (58):
Misin06G107500, Misin16G173300, Misin18G004500, Misin06G305800, Misin01G478300, Misin02G208600, MisinT004900, Misin02G208500, Misin03G262600, Misin05G113100, MisinT136900, Misin08G116100, Misin02G208700, Misin02G289500, Misin09G151000, Misin05G088900, Misin02G209000, Misin02G209100, Misin18G269900, Misin01G211700, Misin08G270700, Misin05G317500, Misin19G187200, Misin07G114900, Misin16G046000,
Misin04G147500, MisinT115300, Misin07G113600, Misin13G145400, Misin08G116000, Misin06G093200, Misin11G185000, Misin02G330500, Misin02G208800, Misin01G221600, MisinT137000, Misin07G279200, Misin12G002700, Misin02G471100, Misin08G114900, Misin01G211900, Misin04G286700, Misin07G481800, Misin02G208900, Misin02G471000, Misin01G211800, Misin11G027000, MisinT224700, MisinT127300, Misin17G172100,
Misin01G478500, Misin08G113100, Misin07G271800, Misin06G093700, Misin05G126800, Misin01G297200, MisinT234100, MisinT034100
